Organism: Brassica oleracea
Source: MapMan bin assignment (PLAZA 5.0)

Genes assigned to this bin (2):
- BolC1t00356H
- BolC9t58209H

MapMan bin: Lipid metabolism > glycerolipid biosynthesis > phosphatidate > endoplasmic reticulum phosphatidate biosynthesis > glycerol-3-phosphate acyltransferase (GPAT9)
Identifier: 5.2.1.2.3
Parent bin: Lipid metabolism > glycerolipid biosynthesis > phosphatidate > endoplasmic reticulum phosphatidate biosynthesis
